Central Metabolism in Desulfovibrio hydrothermalis AM13 DSM 14728
Subsystem of EMBL GEMs Desulfovibrio hydrothermalis AM13 DSM 14728, a genome-scale metabolic model of Desulfovibrio hydrothermalis AM13 DSM 14728. It holds 4 reactions and 7 genes.
The model file names no subsystems; reactions are grouped by the subsystem or pathway that their identifiers have in BiGG, VMH, KEGG or MetaCyc, so a group may be only a fragment of its pathway.

reaction | equation | compartment | EC | gene rule | PMID
G3PD: Glycerol-3-phosphate dehydrogenase (FAD) | Flavin adenine dinucleotide oxidized + Glycerol 3-phosphate → Dihydroxyacetone phosphate + Flavin adenine dinucleotide reduced | cytosol | 1.1.99.5 | WP_015334984.1 | -
INS2D: Inositol 2-dehydrogenase | Myo-Inositol + Nicotinamide adenine dinucleotide → H+ + Nicotinamide adenine dinucleotide - reduced + 2-Inosose | cytosol | 1.1.1.18 | WP_015335809.1 | -
OOR2r: 2-ketoglutarate ferredoxin oxidoreductase | 2-Oxoglutarate + Coenzyme A + Ferredoxin (oxidized form 4:2) → CO2 + H+ + Succinyl-CoA + Ferredoxin (reduced form 4:2) | cytosol | - | WP_015334679.1 and WP_015334680.1 and WP_015334681.1 and WP_015334682.1 | -
RBPC: Ribulose-bisphosphate carboxylase | CO2 + H2O + D-Ribulose 1,5-bisphosphate → 2 3-Phospho-D-glycerate + 2 H+ | cytosol | 4.1.1.39 | WP_015337814.1 | -